A KEGG organism pathway
Organism: Xanthomonas translucens pv. undulosa (Prokaryotes > Bacteria > other Gammaproteobacteria > Xanthomonas)
Projected from a reference pathway through KEGG orthologs, so not all of it need apply to this organism.

Reaction sequence 1:
1. L-Aspartate => 4-Phospho-L-aspartate. ATP + L-Aspartate <=> ADP + 4-Phospho-L-aspartate (R00480, EC 2.7.2.4). Catalysed by bifunctional aspartokinase / homoserine dehydrogenase 1: FD63_07735; bifunctional diaminopimelate decarboxylase / aspartate kinase: FD63_12895.
2. 4-Phospho-L-aspartate => L-Aspartate 4-semialdehyde. L-Aspartate 4-semialdehyde + Orthophosphate + NADP+ <=> 4-Phospho-L-aspartate + NADPH + H+ (R02291, EC 1.2.1.11). Catalysed by aspartate-semialdehyde dehydrogenase: FD63_06825.
3. L-Aspartate 4-semialdehyde => (2S,4S)-4-Hydroxy-2,3,4,5-tetrahydrodipicolinate. L-Aspartate 4-semialdehyde + Pyruvate <=> (2S,4S)-4-Hydroxy-2,3,4,5-tetrahydrodipicolinate + H2O (R10147, EC 4.3.3.7). Catalysed by 4-hydroxy-tetrahydrodipicolinate synthase: FD63_10780.
4. (2S,4S)-4-Hydroxy-2,3,4,5-tetrahydrodipicolinate => 2,3,4,5-Tetrahydrodipicolinate. 2,3,4,5-Tetrahydrodipicolinate + NAD+ + H2O <=> (2S,4S)-4-Hydroxy-2,3,4,5-tetrahydrodipicolinate + NADH + H+ (R04198, EC 1.17.1.8). Catalysed by 4-hydroxy-tetrahydrodipicolinate reductase: FD63_09925. Alternatively: 2,3,4,5-Tetrahydrodipicolinate + NADP+ + H2O <=> (2S,4S)-4-Hydroxy-2,3,4,5-tetrahydrodipicolinate + NADPH + H+ (R04199, EC 1.17.1.8). Catalysed by 4-hydroxy-tetrahydrodipicolinate reductase: FD63_09925.
5. 2,3,4,5-Tetrahydrodipicolinate => N-Succinyl-2-L-amino-6-oxoheptanedioate. Succinyl-CoA + 2,3,4,5-Tetrahydrodipicolinate + H2O <=> CoA + N-Succinyl-2-L-amino-6-oxoheptanedioate (R04365, EC 2.3.1.117). Catalysed by 2,3,4,5-tetrahydropyridine-2,6-dicarboxylate N-succinyltransferase: FD63_12205.
6. N-Succinyl-2-L-amino-6-oxoheptanedioate <=> N-Succinyl-LL-2,6-diaminoheptanedioate. N-Succinyl-LL-2,6-diaminoheptanedioate + 2-Oxoglutarate <=> N-Succinyl-2-L-amino-6-oxoheptanedioate + L-Glutamate (R04475, EC 2.6.1.17). Catalysed by acetylornithine/N-succinyldiaminopimelate aminotransferase: FD63_15220.
7. N-Succinyl-LL-2,6-diaminoheptanedioate => LL-2,6-Diaminoheptanedioate. N-Succinyl-LL-2,6-diaminoheptanedioate + H2O <=> Succinate + LL-2,6-Diaminoheptanedioate (R02734, EC 3.5.1.18). Catalysed by succinyl-diaminopimelate desuccinylase: FD63_12195.
8. LL-2,6-Diaminoheptanedioate <=> meso-2,6-Diaminoheptanedioate (R02735, EC 5.1.1.7). Catalysed by diaminopimelate epimerase: FD63_03005.
9. meso-2,6-Diaminoheptanedioate => L-Lysine. meso-2,6-Diaminoheptanedioate <=> L-Lysine + CO2 (R00451, EC 4.1.1.20). Catalysed by diaminopimelate decarboxylase: FD63_14330; bifunctional diaminopimelate decarboxylase / aspartate kinase: FD63_12895.

Further reactions:
2-Oxoadipate <=> L-2-Aminoadipate. L-2-Aminoadipate + 2-Oxoglutarate <=> 2-Oxoadipate + L-Glutamate (R01939, EC 2.6.1.39). Catalysed by 2-aminoadipate transaminase: FD63_09935.
meso-2,6-Diaminoheptanedioate => UDP-N-acetylmuramoyl-L-alanyl-gamma-D-glutamyl-meso-2,6-diaminopimelate. ATP + UDP-N-acetylmuramoyl-L-alanyl-D-glutamate + meso-2,6-Diaminoheptanedioate <=> ADP + Orthophosphate + UDP-N-acetylmuramoyl-L-alanyl-gamma-D-glutamyl-meso-2,6-diaminopimelate (R02788, EC 6.3.2.13). Catalysed by UDP-N-acetylmuramoyl-L-alanyl-D-glutamate--2,6-diaminopimelate ligase: FD63_16025.
UDP-N-acetylmuramoyl-L-alanyl-gamma-D-glutamyl-meso-2,6-diaminopimelate => UDP-N-acetylmuramoyl-L-alanyl-D-glutamyl-6-carboxy-L-lysyl-D-alanyl-D-alanine. ATP + UDP-N-acetylmuramoyl-L-alanyl-gamma-D-glutamyl-meso-2,6-diaminopimelate + D-Alanyl-D-alanine <=> ADP + Orthophosphate + UDP-N-acetylmuramoyl-L-alanyl-D-glutamyl-6-carboxy-L-lysyl-D-alanyl-D-alanine (R04617, EC 6.3.2.10). Catalysed by UDP-N-acetylmuramoyl-tripeptide--D-alanyl-D-alanine ligase: FD63_16020.
L-Homoserine <=> L-Aspartate 4-semialdehyde. L-Homoserine + NAD+ <=> L-Aspartate 4-semialdehyde + NADH + H+ (R01773, EC 1.1.1.3). Catalysed by homoserine dehydrogenase: FD63_13405; bifunctional aspartokinase / homoserine dehydrogenase 1: FD63_07735.
L-Homoserine <=> L-Aspartate 4-semialdehyde. L-Homoserine + NADP+ <=> L-Aspartate 4-semialdehyde + NADPH + H+ (R01775, EC 1.1.1.3). Catalysed by homoserine dehydrogenase: FD63_13405; bifunctional aspartokinase / homoserine dehydrogenase 1: FD63_07735.

The pathway described above: Lysine biosynthesis - Xanthomonas translucens pv. undulosa
KEGG pathway xtn00300
Class: Metabolism > Amino acid metabolism

Modules complete in this genome:
Lysine biosynthesis, succinyl-DAP pathway, aspartate => lysine (M00016)
